MapMan bin: Phytohormone action > ethylene > biosynthesis
Species: Eucalyptus grandis
Database: MapMan bin assignment (PLAZA 5.0)
Identifier: 11.5.1
Parent bin: Phytohormone action > ethylene
Child terms with annotated genes: Phytohormone action > ethylene > biosynthesis > 1-aminocyclopropane-1-carboxylate (ACC) synthase (6); Phytohormone action > ethylene > biosynthesis > 1-aminocyclopropane-1-carboxylate (ACC) oxidase (14); Phytohormone action > ethylene > biosynthesis > regulatory substrate adaptor of CUL3-BTB E3 ubiquitin ligase (ETO) (3)

Phytohormone action > ethylene > biosynthesis > 1-aminocyclopropane-1-carboxylate (ACC) synthase (6):
- Eucgr.L01617
- LOC104441718 (1-aminocyclopropane-1-carboxylate synthase)
- LOC104429768 (1-aminocyclopropane-1-carboxylate synthase)
- LOC104441716 (1-aminocyclopropane-1-carboxylate synthase)
- LOC104449230 (1-aminocyclopropane-1-carboxylate synthase 3)
- LOC104414047 (1-aminocyclopropane-1-carboxylate synthase 3)

Phytohormone action > ethylene > biosynthesis > 1-aminocyclopropane-1-carboxylate (ACC) oxidase (14):
LOC104445669 LOC104450539 LOC104441437 LOC104438309 Eucgr.K00749 Eucgr.K00743 Eucgr.K00747 LOC104424713 LOC104424716 LOC104436497 LOC104424714 LOC104424718 LOC104424717 LOC104424721

Phytohormone action > ethylene > biosynthesis > regulatory substrate adaptor of CUL3-BTB E3 ubiquitin ligase (ETO) (3):
LOC104422380, LOC104426636, LOC104453171
